MapMan bin: Photosynthesis > photorespiration > glycine decarboxylase complex > lipoamide-containing component H-protein
Species: Selaginella moellendorffii
Database: MapMan bin assignment (PLAZA 5.0)
Identifier: 1.3.4.4
Parent bin: Photosynthesis > photorespiration > glycine decarboxylase complex

Genes assigned to this bin (1):
- SMO197G0040
